Gut microbiome atlas model msp_1948: alpha-Linolenic acid metabolism
Organism: Faecalicatena orotica (metagenomic species pangenome msp_1948)
3 reactions.
The model file names no subsystems; reactions are grouped by the subsystem or pathway that their identifiers have in BiGG, VMH, KEGG or MetaCyc, so a group may be only a fragment of its pathway.

1. rxn07680, EC 1.1.1.35, 1.1.1.211
   NADH + H+ + 3-Oxo-OPC8-CoA → NAD + 3-Hydroxy-OPC8-CoA  (cytosol)

2. rxn07684, EC 1.1.1.35, 1.1.1.211
   NADH + H+ + 3-Oxo-OPC6-CoA → NAD + 3-Hydroxy-OPC6-CoA  (cytosol)

3. rxn07688, EC 1.1.1.35, 1.1.1.211
   NADH + H+ + 3-Oxo-OPC4-CoA → NAD + 3-Hydroxy-OPC4-CoA  (cytosol)